Protein biosynthesis > aminoacyl-tRNA synthetase activities > phenylalanine-tRNA ligase heterodimer
Sorghum bicolor, MapMan bin assignment (PLAZA 5.0)

Identifier: 17.2.16
Parent bin: Protein biosynthesis > aminoacyl-tRNA synthetase activities
Child terms with annotated genes: Protein biosynthesis > aminoacyl-tRNA synthetase activities > phenylalanine-tRNA ligase heterodimer > subunit alpha (1); Protein biosynthesis > aminoacyl-tRNA synthetase activities > phenylalanine-tRNA ligase heterodimer > subunit beta (2)

Protein biosynthesis > aminoacyl-tRNA synthetase activities > phenylalanine-tRNA ligase heterodimer > subunit alpha (1):
LOC8078912

Protein biosynthesis > aminoacyl-tRNA synthetase activities > phenylalanine-tRNA ligase heterodimer > subunit beta (2):
LOC8064013, LOC8069508
